Heme O biosynthesis in Trabulsiella odontotermitis

Class: Porphyrin-containing compound metabolism. Proteins placed by automatic annotation (unreviewed entries).

Sub-pathway: heme O from protoheme
Step 1 of 1: heme o synthase (EC 2.5.1.141). Genes: cyoE (GM31_03815, A0A0L0GRH7)
  heme b + (2E,6E)-farnesyl diphosphate + H2O = Fe(II)-heme o + diphosphate [RHEA:28070]
